Photosynthesis > photorespiration > aminotransferase activities > glutamate-glyoxylate transaminase
Miscanthus sinensis, MapMan bin assignment (PLAZA 5.0)

Identifier: 1.3.3.1
Parent bin: Photosynthesis > photorespiration > aminotransferase activities

Genes assigned to this bin (2):
- Misin03G031300
- Misin04G009800
